Organism: Bacteroides luti. Proteins placed by automatic annotation (unreviewed entries).

Other members. Genes: SAMN05444405_105111 (A0A1M4YXC8), SAMN05444405_105113 (A0A1M4YXP6)

Pathway: Fe-Mo cofactor biosynthesis (cofactor biosynthesis) in Bacteroides luti.
